Target: Milr1
Organism: Mus musculus (translated from human by orthology)
Identifier: Q3TB92
Protein name: Allergin-1

Regulation collected from pathway and interaction resources:
Igsf10 (Immunoglobulin superfamily member 10) acts on Milr1 [Cellinker, Wojtowicz2020; PMID 32822567]
Il1rapl1 acts on Milr1 [Cellinker; PMID 32589946]
Il1rapl2 (X-linked interleukin-1 receptor accessory protein-like 2) acts on Milr1 [Cellinker; PMID 32589946]
Ar (Androgen receptor) regulates transcription of Milr1 [HTRIdb; PMID 20610535]